phaeogem Chrysoparadoxa australica: genome-scale metabolic model of Chrysoparadoxa australica
A metabolic network built with AuReMe; subsystems are MetaCyc pathways.

The model has 3777 reactions, 4261 metabolites and 6204 genes. Metabolites by compartment: cytosol 4170, extracellular 91.

Subsystems (reactions, genes):
- Reactions with no subsystem: 1429, 3883
- palmitate biosynthesis II (type II fatty acid synthase): 31, 98
- PWY-8279: 28, 94
- tetradecanoate biosynthesis (mitochondria): 25, 67
- hydroxylated fatty acid biosynthesis (plants): 22, 20
- tRNA charging: 21, 156
- phospholipid desaturation: 21, 7
- Ac/N-end rule pathway: 21, 17
- streptorubin B biosynthesis: 20, 73
- ultra-long-chain fatty acid biosynthesis: 20, 14
- mycolate biosynthesis: 19, 70
- protein N-glycosylation initial phase (eukaryotic): 16, 39
- heterolactic fermentation: 16, 118
- very long chain fatty acid biosynthesis II: 16, 14
- purine nucleobases degradation II (anaerobic): 15, 45
- methylaspartate cycle: 14, 65
- tRNA methylation (yeast): 14, 29
- oleate biosynthesis IV (anaerobic): 14, 15
- gluconeogenesis I: 13, 91
- Bifidobacterium shunt: 13, 86
- Arg/N-end rule pathway (eukaryotic): 13, 18
- 2-methyl-branched fatty acid beta-oxidation: 13, 80
- Calvin-Benson-Bassham cycle: 12, 62
- gluconeogenesis III: 12, 88
- glycolysis I (from glucose 6-phosphate): 12, 92
- octanoyl-[acyl-carrier protein] biosynthesis (mitochondria, yeast): 12, 67
- formaldehyde assimilation III (dihydroxyacetone cycle): 11, 71
- peptidoglycan recycling I: 11, 31
- glycolysis II (from fructose 6-phosphate): 11, 82
- glycolysis III (from glucose): 11, 85
- mixed acid fermentation: 11, 85
- superpathway of pyrimidine deoxyribonucleotides de novo biosynthesis (E. coli): 11, 79
- phytosterol biosynthesis (plants): 10, 13
- folate transformations I: 10, 33
- Rubisco shunt: 10, 47
- plasmalogen biosynthesis I (aerobic): 10, 26
- formaldehyde assimilation I (serine pathway): 10, 36
- gluconeogenesis II (Methanobacterium thermoautotrophicum): 10, 71
- tRNA processing: 10, 25
- (S)-lactate fermentation to propanoate, acetate and hydrogen: 10, 42
- C4 photosynthetic carbon assimilation cycle, PEPCK type: 10, 38
- 8-amino-7-oxononanoate biosynthesis I: 10, 16
- docosahexaenoate biosynthesis III (6-desaturase, mammals): 10, 65
- (4Z,7Z,10Z,13Z,16Z)-docosapentaenoate biosynthesis (6-desaturase): 10, 53
- C4 photosynthetic carbon assimilation cycle, NAD-ME type: 9, 41
- 24-epi-campesterol, fucosterol, and clionasterol biosynthesis (diatoms): 9, 13
- L-arginine biosynthesis III (via N-acetyl-L-citrulline): 9, 37
- methylerythritol phosphate pathway II: 9, 29
- methylerythritol phosphate pathway I: 9, 29
- glycolysis IV (plant cytosol): 9, 68
- folate transformations II: 9, 40
- L-arginine biosynthesis II (acetyl cycle): 9, 31
- flavin biosynthesis III (fungi): 9, 30
- flavin biosynthesis I (bacteria and plants): 9, 30
- palmitoleate biosynthesis I (from (5Z)-dodec-5-enoate): 9, 52
- phenylacetate degradation I (aerobic): 9, 34
- lipid IVA biosynthesis (P. gingivalis): 9, 9
- anaerobic energy metabolism (invertebrates, mitochondrial): 8, 51
- cob(II)yrinate a,c-diamide biosynthesis I (early cobalt insertion): 8, 8
- inositol diphosphates biosynthesis: 8, 7
- TCA cycle I (prokaryotic): 8, 41
- TCA cycle III (animals): 8, 39
- superpathway of glucose and xylose degradation: 8, 62
- glycolysis V (Pyrococcus): 8, 61
- sphingolipid biosynthesis (yeast): 8, 11
- sphingolipid biosynthesis (plants): 8, 16
- N10-formyl-tetrahydrofolate biosynthesis: 8, 40
- 3-hydroxypropanoate/4-hydroxybutanate cycle: 8, 77
- adenosine nucleotides degradation I: 8, 35
- L-citrulline biosynthesis: 8, 28
- L-lysine biosynthesis I: 8, 29
- L-histidine biosynthesis: 8, 22
- 3-hydroxypropanoate cycle: 8, 38
- pyrimidine deoxyribonucleotides de novo biosynthesis I: 8, 77
- pyrimidine deoxyribonucleotides de novo biosynthesis III: 8, 67
- photorespiration: 8, 28
- phytate degradation II: 8, 3
- isoprene biosynthesis II (engineered): 7, 46
- mevalonate pathway I: 7, 46
- cob(II)yrinate a,c-diamide biosynthesis II (late cobalt incorporation): 7, 10
- formaldehyde assimilation II (assimilatory RuMP Cycle): 7, 39
- L-lysine biosynthesis II: 7, 20
- TCA cycle II (plants and fungi): 7, 39
- Entner-Doudoroff pathway I: 7, 48
- L-tryptophan degradation XI (mammalian, via kynurenine): 7, 22
- oleate beta-oxidation: 7, 66
- ethylmalonyl-CoA pathway: 7, 35
- fatty acid beta-oxidation I: 7, 75
- L-lysine biosynthesis VI: 7, 21
- reductive TCA cycle I: 7, 36
- glyoxylate assimilation: 7, 32
- pyrimidine deoxyribonucleotides biosynthesis from CTP: 7, 66
- pentachlorophenol degradation: 7, 32
- TCA cycle IV (2-oxoglutarate decarboxylase): 7, 47
- UDP-N-acetylmuramoyl-pentapeptide biosynthesis I (meso-diaminopimelate containing): 7, 15
- flavin biosynthesis II (archaea): 7, 27
- ethylene biosynthesis III (microbes): 7, 13
- L-histidine degradation VI: 7, 3
- pheomelanin biosynthesis: 7, 5
- thiamine salvage IV (yeast): 7, 14
- serotonin degradation: 7, 43
- peptidoglycan recycling II: 7, 18
- cholesterol biosynthesis (plants, early side-chain reductase): 6, 10
- purine nucleobases degradation I (anaerobic): 6, 28
- pentose phosphate pathway (non-oxidative branch) II: 6, 31
- 2-carboxy-1,4-naphthoquinol biosynthesis: 6, 8
- TCA cycle VIII (Chlamydia): 6, 44
- glycerol degradation to butanol: 6, 50
- peptidoglycan biosynthesis V (beta-lactam resistance): 6, 23
- anaerobic energy metabolism (invertebrates, cytosol): 6, 34
- L-histidine degradation III: 6, 14
- myo-inositol degradation I: 6, 17
- (5Z)-dodecenoate biosynthesis I: 6, 15
- (5Z)-dodecenoate biosynthesis II: 6, 16
- UDP-N-acetylmuramoyl-pentapeptide biosynthesis II (lysine-containing): 6, 13
- reductive glycine pathway of autotrophic CO2 fixation: 6, 28
- L-isoleucine biosynthesis I (from threonine): 6, 33
- purine ribonucleosides degradation: 6, 10
- inosine-5'-phosphate biosynthesis I: 6, 22
- L-Ndelta-acetylornithine biosynthesis: 6, 18
- indole-3-acetate biosynthesis II: 6, 27
- L-lysine biosynthesis III: 6, 17
- UMP biosynthesis III: 6, 23
- UMP biosynthesis I: 6, 27
- heme degradation I: 6, 13
- partial TCA cycle (obligate autotrophs): 6, 33
- TCA cycle V (2-oxoglutarate synthase): 6, 38
- TCA cycle VI (Helicobacter): 6, 31
- L-glutamine biosynthesis III: 6, 25
- UDP-N-acetylmuramoyl-pentapeptide biosynthesis III (meso-diaminopimelate containing): 6, 12
- diacylglycerol and triacylglycerol biosynthesis: 6, 54
- pyridoxal 5'-phosphate biosynthesis I: 6, 22
- stachyose degradation: 6, 21
- ppGpp biosynthesis: 6, 35
- UDP-N-acetyl-D-galactosamine biosynthesis II: 6, 29
- tetrapyrrole biosynthesis I (from glutamate): 6, 44
- NAD de novo biosynthesis I (from aspartate): 6, 20
- lipid IVA biosynthesis: 6, 11
- 3,4,6-trichlorocatechol degradation: 6, 9
- crotonyl-CoA/ethylmalonyl-CoA/hydroxybutyryl-CoA cycle (engineered): 6, 10
- NAD de novo biosynthesis IV (anaerobic): 6, 20
- pyridoxal 5'-phosphate salvage I: 6, 9
- pyridoxal 5'-phosphate salvage II (plants): 6, 9
- 3,8-divinyl-chlorophyllide a biosynthesis I (aerobic, light-dependent): 6, 23
- benzoyl-CoA degradation I (aerobic): 6, 28
- molybdopterin biosynthesis: 6, 25
- 8-oxo-(d)GTP detoxification II: 6, 6
- cholesterol biosynthesis (algae, late side-chain reductase): 6, 10
- cholesterol biosynthesis (diatoms): 6, 10
- fatty acid salvage: 6, 69
- icosapentaenoate biosynthesis V (8-desaturase, lower eukaryotes): 6, 15
- arachidonate biosynthesis IV (8-detaturase, lower eukaryotes): 6, 16
- stearate biosynthesis II (bacteria and plants): 6, 67
- lipid IVA biosynthesis (P. putida): 6, 9
- lipid IVA biosynthesis (H. pylori): 6, 9
- lipid IVA biosynthesis (generic): 6, 9
- ubiquinol-10 biosynthesis (eukaryotic): 6, 24
- 3-phosphoinositide biosynthesis: 5, 42
- mevalonate pathway IV (archaea): 5, 39
- mevalonate pathway II (archaea): 5, 39
- 1,3-propanediol biosynthesis (engineered): 5, 43
- phosphatidate biosynthesis (yeast): 5, 43
- cholesterol biosynthesis II (via 24,25-dihydrolanosterol): 5, 8
- pentose phosphate pathway (non-oxidative branch): 5, 21
- ubiquinol-8 biosynthesis (prokaryotic): 5, 14
- arsenic detoxification (mammals): 5, 0
- (S)-reticuline biosynthesis I: 5, 28
- glycine betaine degradation I: 5, 22
- UDP-N-acetyl-D-glucosamine biosynthesis I: 5, 28
- cis-vaccenate biosynthesis: 5, 52
- glutathione-mediated detoxification I: 5, 52
- chorismate biosynthesis from 3-dehydroquinate: 5, 20
- L-valine degradation I: 5, 39
- 1D-myo-inositol hexakisphosphate biosynthesis II (mammalian): 5, 12
- 1D-myo-inositol hexakisphosphate biosynthesis I (from Ins(1,4,5)P3): 5, 5
- 1D-myo-inositol hexakisphosphate biosynthesis V (from Ins(1,3,4)P3): 5, 6
- Entner-Doudoroff pathway III (semi-phosphorylative): 5, 33
- 1-butanol autotrophic biosynthesis (engineered): 5, 42
- ethylene biosynthesis V (engineered): 5, 30
- fatty acid elongation -- saturated: 5, 71
- 3-phosphoinositide degradation: 5, 24
- phospholipases: 5, 27
- phenylpropanoid biosynthesis: 5, 5
- vitamin E biosynthesis (tocopherols): 5, 10
- 5-oxo-L-proline metabolism: 5, 20
- ADP-L-glycero-beta-D-manno-heptose biosynthesis: 5, 6
- L-ornithine biosynthesis I: 5, 23
- fatty acid beta-oxidation II (peroxisome): 5, 71
- fatty acid beta-oxidation VI (peroxisome): 5, 71
- adenosine nucleotides degradation II: 5, 29
- nucleoside and nucleotide degradation (archaea): 5, 13
- (aminomethyl)phosphonate degradation: 5, 17
- glyphosate degradation III: 5, 17
- inosine-5'-phosphate biosynthesis II: 5, 22
- inosine-5'-phosphate biosynthesis III: 5, 22
- 5-aminoimidazole ribonucleotide biosynthesis I: 5, 30
- glycogen degradation I: 5, 25
- L-tryptophan biosynthesis: 5, 20
- urea cycle: 5, 19
- PWY-8187: 5, 13
- ectoine biosynthesis: 5, 11
- UMP biosynthesis II: 5, 22
- L-leucine degradation I: 5, 42
- type I lipoteichoic acid biosynthesis (S. aureus): 5, 33
- pyrimidine deoxyribonucleotides de novo biosynthesis IV: 5, 52
- TCA cycle VII (acetate-producers): 5, 30
- UTP and CTP dephosphorylation I: 5, 23
- L-methionine biosynthesis II (plants): 5, 27
- L-methionine biosynthesis I: 5, 22
- taurine biosynthesis I: 5, 3
- pyrimidine deoxyribonucleotides de novo biosynthesis II: 5, 62
- dTDP-L-rhamnose biosynthesis: 5, 19
- sucrose biosynthesis I (from photosynthesis): 5, 55
- folate polyglutamylation: 5, 19
- L-histidine degradation II: 5, 5
- sucrose degradation II (sucrose synthase): 5, 43
- reductive TCA cycle II: 5, 31
- pyruvate fermentation to propanoate I: 5, 31
- incomplete reductive TCA cycle: 5, 31
- sucrose biosynthesis II: 5, 37
- UDP-N-acetyl-D-glucosamine biosynthesis II: 5, 32
- glycogen degradation II: 5, 22
- chitin derivatives degradation: 5, 5
- starch biosynthesis: 5, 26
- L-arabinose degradation IV: 5, 6
- hydrogen sulfide biosynthesis II (mammalian): 5, 13
- C4 photosynthetic carbon assimilation cycle, NADP-ME type: 5, 19
- NAD salvage pathway I (PNC VI cycle): 5, 11
- pyridine nucleotide cycling (plants): 5, 16
- syringate degradation: 5, 6
- L-phenylalanine degradation IV (mammalian, via side chain): 5, 42
- 4-amino-2-methyl-5-diphosphomethylpyrimidine biosynthesis II: 5, 11
- C20 prostanoid biosynthesis: 5, 12
- 3,8-divinyl-chlorophyllide a biosynthesis III (aerobic, light independent): 5, 21
- 2,5-xylenol and 3,5-xylenol degradation: 5, 6
- spermine and spermidine degradation II: 5, 1
- melatonin degradation I: 5, 12
- spermine and spermidine degradation I: 5, 5
- starch degradation II: 5, 8
- xyloglucan degradation II (exoglucanase): 5, 16
- docosahexaenoate biosynthesis I (lower eukaryotes): 5, 16
- protein ubiquitination: 5, 283
- stearate biosynthesis IV: 5, 65
- aliphatic glucosinolate biosynthesis, side chain elongation cycle: 5, 0
- anandamide biosynthesis I: 5, 25
- palmitoyl ethanolamide biosynthesis: 5, 43
- phytate degradation I: 5, 13
- lipid IVA biosynthesis (2,3-diamino-2,3-dideoxy-D-glucopyranose-containing): 5, 8
- dopamine degradation: 5, 14
- CDP-diacylglycerol biosynthesis II: 4, 37
- D-myo-inositol (1,4,5)-trisphosphate biosynthesis: 4, 30
- L-isoleucine degradation I: 4, 36
- L-tryptophan degradation X (mammalian, via tryptamine): 4, 45
- galactitol degradation: 4, 3
- mevalonate pathway III (archaea): 4, 37
- chitin degradation to ethanol: 4, 20
- aerobic respiration II (cytochrome c) (yeast): 4, 65
- aerobic respiration I (cytochrome c): 4, 95
- procollagen hydroxylation and glycosylation: 4, 16
- cholesterol biosynthesis I: 4, 7
- phycourobilin biosynthesis: 4, 4
- phycoerythrobilin biosynthesis I: 4, 4
- L-lysine biosynthesis IV: 4, 6
- ascorbate recycling (cytosolic): 4, 7
- PWY1ZNC-1: 4, 9
- L-lysine degradation V: 4, 10
- phosphopantothenate biosynthesis I: 4, 18
- 2-methylcitrate cycle I: 4, 11
- glycine betaine degradation II (mammalian): 4, 11
- ubiquinol-9 biosynthesis (prokaryotic): 4, 23
- ubiquinol-9 biosynthesis (eukaryotic): 4, 21
- phosphatidylcholine acyl editing: 4, 48
- heparan sulfate biosynthesis: 4, 4
- mono-trans, poly-cis decaprenyl phosphate biosynthesis: 4, 33
- 1D-myo-inositol hexakisphosphate biosynthesis IV (Dictyostelium): 4, 9
- GDP-mannose biosynthesis: 4, 26
- L-selenocysteine biosynthesis II (archaea and eukaryotes): 4, 15
- photosynthetic 3-hydroxybutanoate biosynthesis (engineered): 4, 29
- Entner-Doudoroff pathway II (non-phosphorylative): 4, 27
- ceramide de novo biosynthesis: 4, 12
- L-tryptophan degradation to 2-amino-3-carboxymuconate semialdehyde: 4, 22
- ketogenesis: 4, 42
- PWY66-429: 4, 49
- phosphatidate metabolism, as a signaling molecule: 4, 20
- beta-(1,4)-mannan degradation: 4, 20
- flavonoid di-C-glucosylation: 4, 6
- 4-hydroxyphenylacetate degradation: 4, 15
- L-tyrosine degradation I: 4, 25
- norspermidine biosynthesis: 4, 10
- NADH repair: 4, 5
- tetrapyrrole biosynthesis II (from glycine): 4, 22
- S-methyl-5-thio-alpha-D-ribose 1-phosphate degradation I: 4, 11
- formaldehyde oxidation I: 4, 17
- L-lysine fermentation to acetate and butanoate: 4, 38
- superpathway of fermentation (Chlamydomonas reinhardtii): 4, 41
- L-valine biosynthesis: 4, 31
- L-isoleucine biosynthesis III: 4, 31
- L-isoleucine biosynthesis II: 4, 30
- L-glutamate degradation V (via hydroxyglutarate): 4, 62
- serotonin and melatonin biosynthesis: 4, 12
- purine deoxyribonucleosides degradation I: 4, 8
- adenine and adenosine salvage III: 4, 10
- superpathway of 5-aminoimidazole ribonucleotide biosynthesis: 4, 30
- 5-aminoimidazole ribonucleotide biosynthesis II: 4, 30
- mitochondrial NADPH production (yeast): 4, 52
- D-galactose degradation I (Leloir pathway): 4, 26
- L-arginine degradation VI (arginase 2 pathway): 4, 13
- L-arginine biosynthesis IV (archaebacteria): 4, 17
- L-arginine biosynthesis I (via L-ornithine): 4, 17
- biotin-carboxyl carrier protein assembly: 4, 25
- L-phenylalanine biosynthesis II: 4, 10
- reactive oxygen species degradation: 4, 28
- CDP-diacylglycerol biosynthesis I: 4, 42
- 3,5-dichlorocatechol degradation: 4, 9
- 1,4-dichlorobenzene degradation: 4, 9
- L-tyrosine biosynthesis III: 4, 7
- L-tyrosine biosynthesis II: 4, 7
- glyoxylate cycle: 4, 17
- homocysteine and cysteine interconversion: 4, 21
- pyrimidine deoxyribonucleosides salvage: 4, 19
- purine deoxyribonucleosides salvage: 4, 21
- pyrimidine deoxyribonucleotide phosphorylation: 4, 28
- coenzyme A biosynthesis II (eukaryotic): 4, 15
- coenzyme A biosynthesis I (prokaryotic): 4, 15
- diphthamide biosynthesis II (eukaryotes): 4, 12
- reductive acetyl coenzyme A pathway I (homoacetogenic bacteria): 4, 11
- L-histidine degradation I: 4, 4
- formaldehyde oxidation VII (THF pathway): 4, 15
- mannitol cycle: 4, 13
- sucrose degradation IV (sucrose phosphorylase): 4, 33
- superpathway of glyoxylate cycle and fatty acid degradation: 4, 26
- nicotine degradation I (pyridine pathway): 4, 28
- D-galactarate degradation I: 4, 13
- guanosine ribonucleotides de novo biosynthesis: 4, 35
- D-glucarate degradation I: 4, 13
- H. pylori 26695 O-antigen biosynthesis: 4, 3
- NAD/NADP-NADH/NADPH cytosolic interconversion (yeast): 4, 16
- glucose and glucose-1-phosphate degradation: 4, 26
- L-ascorbate biosynthesis IV (animals, D-glucuronate pathway): 4, 8
- L-ornithine biosynthesis II: 4, 13
- L-proline biosynthesis I: 4, 14
- glycogen biosynthesis II (from UDP-D-Glucose): 4, 11
- preQ0 biosynthesis: 4, 6
- toxoflavin biosynthesis: 4, 17
- guanosine nucleotides degradation III: 4, 28
- guanosine nucleotides degradation II: 4, 31
- 3,8-divinyl-chlorophyllide a biosynthesis II (anaerobic): 4, 18
- inosine 5'-phosphate degradation: 4, 29
- L-arabinose degradation III: 4, 4
- L-arabinose degradation V: 4, 4
- gamma-hexachlorocyclohexane degradation: 4, 4
- 4,5-dichlorocatechol degradation: 4, 9
- NAD(P)/NADPH interconversion: 4, 76
- NAD salvage pathway II (PNC IV cycle): 4, 12
- NAD biosynthesis from 2-amino-3-carboxymuconate semialdehyde: 4, 15
- NAD salvage pathway V (PNC V cycle): 4, 11
- CMP-N-acetylneuraminate biosynthesis I (eukaryotes): 4, 6
- thiamine formation from pyrithiamine and oxythiamine (yeast): 4, 6
- methylgallate degradation: 4, 7
- protocatechuate degradation I (meta-cleavage pathway): 4, 7
- phenylethanol biosynthesis: 4, 46
- glycogen biosynthesis III (from alpha-maltose 1-phosphate): 4, 23
- heme b biosynthesis I (aerobic): 4, 18
- L-rhamnose degradation I: 4, 3
- noradrenaline and adrenaline degradation: 4, 1
- brassinolide biosynthesis II: 4, 2
- peptidoglycan biosynthesis II (staphylococci): 4, 18
- peptidoglycan biosynthesis IV (Enterococcus faecium): 4, 18
- dicranin biosynthesis: 4, 3
- very long chain fatty acid biosynthesis I: 4, 16
- queuosine biosynthesis: 4, 8
- seleno-amino acid biosynthesis (plants): 4, 31
- NADH repair (prokaryotes): 4, 5
- icosapentaenoate biosynthesis III (8-desaturase, mammals): 4, 13
- juniperonate biosynthesis: 4, 13
- lipoate biosynthesis and incorporation (yeast): 4, 14
- NADPH repair (eukaryotes): 4, 5
- NADPH repair (prokaryotes): 4, 5
- (9Z)-tricosene biosynthesis: 4, 11
- phospholipid remodeling (phosphatidylethanolamine, yeast): 4, 45
- 7-(3-amino-3-carboxypropyl)-wyosine biosynthesis: 4, 6
- vitamin E biosynthesis (tocotrienols): 4, 4
- monoacylglycerol metabolism (yeast): 4, 21
- linoleate biosynthesis I (plants): 4, 10
- sciadonate biosynthesis: 4, 14
- arachidonate biosynthesis V (8-detaturase, mammals): 4, 14
- dapdiamides biosynthesis: 4, 1
- gondoate biosynthesis (anaerobic): 4, 71
- ubiquinol-10 biosynthesis (prokaryotic): 4, 23
- stearate biosynthesis I (animals and fungi): 4, 35
- phytol degradation: 4, 77
- L-arginine degradation II (AST pathway): 4, 5
- CDP-diacylglycerol biosynthesis III: 3, 30
- propanoate fermentation to 2-methylbutanoate: 3, 26
- L-idonate degradation: 3, 5
- vitamin K-epoxide cycle: 3, 4
- photosynthesis light reactions: 3, 12
- NADPH to cytochrome c oxidase via plastocyanin: 3, 23
- 2-oxoisovalerate decarboxylation to isobutanoyl-CoA: 3, 15
- butanol and isobutanol biosynthesis (engineered): 3, 12
- L-lysine degradation XI (mammalian): 3, 9
- jasmonic acid biosynthesis: 3, 8
- pentose phosphate pathway (partial): 3, 14
- L-leucine biosynthesis: 3, 19
- 2-methylcitrate cycle II: 3, 9
- ubiquinol-8 biosynthesis (eukaryotic): 3, 8
- phosphatidylcholine biosynthesis V: 3, 2
- L-methionine salvage from L-homocysteine: 3, 10
- fatty acid biosynthesis initiation I: 3, 24
- peptidoglycan biosynthesis III (mycobacteria): 3, 18
- complex N-linked glycan biosynthesis (vertebrates): 3, 6
- i antigen and I antigen biosynthesis: 3, 1
- terminal O-glycans residues modification (via type 2 precursor disaccharide): 3, 1
- biosynthesis of Lewis epitopes (H. pylori): 3, 3
- trans-lycopene biosynthesis II (oxygenic phototrophs and green sulfur bacteria): 3, 5
- plastoquinol-9 biosynthesis II: 3, 9
- L-phenylalanine degradation III: 3, 44
- D-myo-inositol (1,3,4)-trisphosphate biosynthesis: 3, 13
- D-myo-inositol (3,4,5,6)-tetrakisphosphate biosynthesis: 3, 3
- D-myo-inositol (1,4,5,6)-tetrakisphosphate biosynthesis: 3, 3
- 1D-myo-inositol hexakisphosphate biosynthesis III (Spirodela polyrrhiza): 3, 7
- phosphatidylethanolamine biosynthesis II: 3, 8
- phosphatidylcholine biosynthesis I: 3, 13
- choline biosynthesis III: 3, 13
- poly(ribitol phosphate) wall teichoic acid biosynthesis II (S. aureus): 3, 8
- poly(glycerol phosphate) wall teichoic acid biosynthesis: 3, 8
- poly(ribitol phosphate) wall teichoic acid biosynthesis I (B. subtilis): 3, 8
- poly(3-O-beta-D-glucopyranosyl-N-acetylgalactosamine 1-phosphate) wall teichoic acid biosynthesis: 3, 8
- UDP-alpha-D-glucuronate biosynthesis (from myo-inositol): 3, 3
- superpathway of phospholipid biosynthesis II (plants): 3, 6
- D-xylose degradation V: 3, 4
- 2-oxoglutarate decarboxylation to succinyl-CoA: 3, 19
- ketolysis: 3, 34
- catechol degradation to beta-ketoadipate: 3, 6
- protocatechuate degradation II (ortho-cleavage pathway): 3, 7
- D-myo-inositol (1,4,5)-trisphosphate degradation: 3, 18
- chitin degradation I (archaea): 3, 7
- chitin degradation II (Vibrio): 3, 5
- vancomycin resistance II: 3, 8
- vancomycin resistance I: 3, 8
- L-asparagine degradation III (mammalian): 3, 20
- N-acetyl-D-galactosamine degradation: 3, 3
- D-galactosamine and N-acetyl-D-galactosamine degradation: 3, 3
- creatinine degradation II: 3, 25
- 2-amino-3-carboxymuconate semialdehyde degradation to 2-hydroxypentadienoate: 3, 3
- flavonoid biosynthesis: 3, 6
- coumarins biosynthesis (engineered): 3, 3
- naringenin biosynthesis (engineered): 3, 6
- 4-aminobutanoate degradation V: 3, 8
- plastoquinol-9 biosynthesis I: 3, 10
- drosopterin and aurodrosopterin biosynthesis: 3, 11
- coenzyme M biosynthesis I: 3, 3
- gamma-glutamyl cycle: 3, 24
- CMP-legionaminate biosynthesis I: 3, 14
- suberin monomers biosynthesis: 3, 4
- pentose phosphate pathway (oxidative branch) I: 3, 12
- molybdenum cofactor biosynthesis: 3, 17
- ethanol degradation IV: 3, 32
- cis-genanyl-CoA degradation: 3, 14
- ethanol degradation II: 3, 59
- acetylene degradation: 3, 35
- ethanolamine utilization: 3, 35
- pyruvate fermentation to acetate II: 3, 12
- 2-deoxy-D-ribose degradation II: 3, 39
- pyruvate fermentation to isobutanol (engineered): 3, 21
- pyruvate fermentation to (S)-acetoin: 3, 11
- L-isoleucine biosynthesis IV: 3, 26
- pyruvate fermentation to butanoate: 3, 42
- fatty acid beta-oxidation (peroxisome, yeast): 3, 37
- purine deoxyribonucleosides degradation II: 3, 8
- adenine salvage: 3, 4
- adenine and adenosine salvage V: 3, 9
- S-adenosyl-L-methionine cycle II: 3, 12
- S-adenosyl-L-methionine salvage I: 3, 10
- L-cysteine biosynthesis VI (reverse transsulfuration): 3, 13
- adenosine ribonucleotides de novo biosynthesis: 3, 37
- adenosine deoxyribonucleotides de novo biosynthesis II: 3, 36
- L-arginine degradation IV (arginine decarboxylase/agmatine deiminase pathway): 3, 8
- putrescine biosynthesis II: 3, 8
- L-alanine degradation II (to D-lactate): 3, 15
- D-galacturonate degradation I: 3, 12
- L-threonine degradation III (to methylglyoxal): 3, 8
- L-arginine degradation I (arginase pathway): 3, 11
- L-tryptophan degradation VI (via tryptamine): 3, 13
- 3-hydroxy-4-methyl-anthranilate biosynthesis II: 3, 19
- L-tryptophan degradation I (via anthranilate): 3, 6
- 3-hydroxy-4-methyl-anthranilate biosynthesis I: 3, 19
- L-homoserine biosynthesis: 3, 12
- dipicolinate biosynthesis: 3, 13
- 3-dehydroquinate biosynthesis II (archaea): 3, 9
- glycine betaine biosynthesis III (plants): 3, 5
- beta-D-glucuronide and D-glucuronate degradation: 3, 9
- cardiolipin biosynthesis I: 3, 10
- chitin biosynthesis: 3, 27
- 2,4,6-trichlorophenol degradation: 3, 1
- L-phenylalanine biosynthesis I: 3, 22
- bacilysin biosynthesis: 3, 4
- L-tyrosine biosynthesis I: 3, 22
- itaconate degradation: 3, 8
- CMP-3-deoxy-D-manno-octulosonate biosynthesis: 3, 4
- creatinine degradation I: 3, 20
- UTP and CTP dephosphorylation II: 3, 5
- UTP and CTP de novo biosynthesis: 3, 29
- taurine biosynthesis II: 3, 3
- pyrimidine deoxyribonucleosides degradation: 3, 8
- pyrimidine ribonucleosides salvage I: 3, 15
- Fe(II) oxidation: 3, 85
- PWY-5386-1: 3, 29
- guanosine deoxyribonucleotides de novo biosynthesis II: 3, 36
- tetrahydrofolate biosynthesis: 3, 16
- dTMP de novo biosynthesis (mitochondrial): 3, 19
- diphthamide biosynthesis I (archaea): 3, 10
- catecholamine biosynthesis: 3, 11
- dTDP-L-daunosamine biosynthesis: 3, 8
- dTDP-4-O-demethyl-beta-L-noviose biosynthesis: 3, 8
- dTDP-N-acetylthomosamine biosynthesis: 3, 9
- dTDP-D-forosamine biosynthesis: 3, 8
- thiazole component of thiamine diphosphate biosynthesis I: 3, 21
- methyl ketone biosynthesis (engineered): 3, 52
- stellatic acid biosynthesis: 3, 30
- formate assimilation into 5,10-methylenetetrahydrofolate: 3, 10
- bisabolene biosynthesis (engineered): 3, 33
- all-trans-farnesol biosynthesis: 3, 33
- sucrose degradation III (sucrose invertase): 3, 22
- D-sorbitol degradation I: 3, 15
- PWY-8346: 3, 9
- GABA shunt: 3, 8
- D-galactose detoxification: 3, 15
- L-ascorbate biosynthesis I (L-galactose pathway): 3, 9
- glycine cleavage: 3, 27
- glycine biosynthesis II: 3, 27
- gentisate degradation I: 3, 4
- L-ascorbate biosynthesis VI (engineered pathway): 3, 10
- D-glucuronate degradation I: 3, 2
- PWY-8142: 3, 9
- methylamine degradation II: 3, 7
- glycogen biosynthesis I (from ADP-D-Glucose): 3, 16
- D-xylose degradation IV: 3, 4
- glycine betaine degradation III: 3, 5
- glutathione-mediated detoxification II: 3, 60
- 6-hydroxymethyl-dihydropterin diphosphate biosynthesis I: 3, 6
- 6-hydroxymethyl-dihydropterin diphosphate biosynthesis IV (Plasmodium): 3, 8
- 6-hydroxymethyl-dihydropterin diphosphate biosynthesis III (Chlamydia): 3, 18
- heme b biosynthesis II (oxygen-independent): 3, 15
- superpathway of nicotine biosynthesis: 3, 13
- nicotine biosynthesis: 3, 13
- UDP-N-acetyl-D-galactosamine biosynthesis III: 3, 21
- leukotriene biosynthesis: 3, 7
- 4-sulfocatechol degradation: 3, 5
- chlorosalicylate degradation: 3, 9
- propanoyl CoA degradation I: 3, 18
- L-dopa and L-dopachrome biosynthesis: 3, 5
- streptomycin biosynthesis: 3, 18
- CMP-N-acetylneuraminate biosynthesis II (bacteria): 3, 6
- aerobic respiration III (alternative oxidase pathway): 3, 74
- nitrate reduction I (denitrification): 3, 11
- L-proline biosynthesis III: 3, 9
- coenzyme A biosynthesis III (archaea): 3, 13
- L-serine biosynthesis I: 3, 33
- cardiolipin biosynthesis II: 3, 9
- cardiolipin biosynthesis III: 3, 9
- succinate to cytochrome c oxidase via plastocyanin: 3, 31
- L-threonine degradation I: 3, 5
- heme b biosynthesis V (aerobic): 3, 16
- allantoin degradation IV (anaerobic): 3, 4
- sulfide oxidation III (to sulfite): 3, 3
- mycolyl-arabinogalactan-peptidoglycan complex biosynthesis: 3, 11